Exchange and demand reactions in Microbacterium pygmaeum DSM 23142
Subsystem of EMBL GEMs Microbacterium pygmaeum DSM 23142, a genome-scale metabolic model of Microbacterium pygmaeum DSM 23142. It holds 147 reactions.

Boundary reactions, extracellular space, both ways: (S)-Propane-1,2-diol; D-Glucose; H2O; H+; 2-Phosphoglycolate; 3 Hydroxyphenylacetic acid; L-alanine-D-glutamate-meso-2,6-diaminoheptanedioate; 4-Aminobenzoate; 4-Hydroxybenzoate; Chloride; L-Arabinose; L Arabinitol; Acetoacetate; Acetaldehyde; Choline; Phosphate; Adenosine; Inosine; Ammonium; L-Malate; D-Alanyl-D-alanine; L-Asparagine; L-Cysteine; D-Alanine; L-Glutamine; L-Serine; L-Arginine; AMP; Cys-Gly; Maltose; N-Acetyl-D-glucosamine(anhydrous)N-Acetylmuramic acid; D Arabinose; Fe3+; L-Lysine; Ornithine; Potassium; L-Proline; Cellobiose; Methanol; Alpha Methyl D glucoside; Beta Methylglucoside; Butyrate (n-C4:0); Benzyl alcohol; Benzoate; Calcium; Catechol; Cellulose (n=6 repeating units); Choline sulfate; Magnesium; Mn2+; Co2+; Zinc; Succinate; CMP; CO2; Cu2+; O2; L-Glutamate; Diacetyl; Deoxyadenosine; DAMP; Decanoate (n-C10:0); DCMP; Deoxycytidine; Dodecanoate (n-C12:0); DGMP; Deoxyguanosine; Deoxyribose; DTMP; D-Galacturonate; Ethanolamine; Fe2+; Enterochelin; Folate; D-Fructose; Fumarate; Galactitol; Reduced glutathione; D-Glucuronate; Beta-1,3/1,4-glucan (Barley, n=6, Glc beta1->3,4 Glc); Beta-1,3/1,4-glucan (Barley, n=4, Glc beta1->3,4 Glc); Glycerol 3-phosphate; D-Glyceraldehyde; Glycine betaine; GMP; Guanosine; Hydrogen sulfide; Protoheme; Hexanesulfonate; L-Histidine; 4-Hydroxyphenylacetate; Taurine; Isobutyrate; Indole 3 acetaldehyde; IMP; Alpha L Arabinan; Lactose; Laminaribiose; Laminarin (n=30 repeat units, beta -1,3 glc); Maltoheptaose; Two linked disacharide pentapeptide murein units (uncrosslinked, middle of chain); Two disacharide linked murein units, pentapeptide crosslinked tetrapeptide (A2pm->D-ala) (middle of chain); Two disacharide linked murein units, pentapeptide corsslinked tripeptide (A2pm->A2pm) (middle of chain); Three linked disacharide pentapeptide murein units (uncrosslinked, middle of chain); Three disacharide linked murein units (pentapeptide crosslinked tetrapeptide (A2pm->D-ala) tetrapeptide corsslinked tetrapeptide (A2pm->D-ala)) (middle of chain); Melibiose; L-Methionine; D-Mannitol; Molybdate; Undecaprenyl-diphospho-N-acetylmuramoyl-(N-acetylglucosamine)-L-ala-D-glu-meso-2,6-diaminopimeloyl-D-ala-D-ala; Undecaprenyl diphosphate; Methanesulfonate; UMP; Uridine; Undecaprenyl diphosphate galactose-rhamnose-mannose-abequose-acetyl; Octanoate (n-C8:0); (R)-Pantothenate; L-Prolinylglycine; Sulfate; Urate; Raffinose; Urea; D-Ribose; L-Rhamnose; Salmochelin-S4; D-Sorbitol; Shikimate; Sulfite; Sucrose; L-tartrate; Thiamin; Thymine; Trehalose; Thiosulfate; Tetradecenoate (n-C14:1); Trithionate; Uracil; Xanthine; Xanthosine 5'-phosphate; Xanthosine; Xylan (4 backbone units, 1 glcur side chain); Xylotriose; D-Xylose; Xylobiose.

Boundary reactions, cytosol, leaves the system: Bis-molybdopterin guanine dinucleotide; 4-hydroxy-5-methyl-3(2H)-furanone; Siroheme.